Glycerophospholipid metabolism in Heyndrickxia shackletonii

Class: Membrane lipid metabolism. Proteins placed by automatic annotation (unreviewed entries).

Member: glycerol-3-phosphate dehydrogenase [NAD(P)(+)] (EC 1.1.1.94); glycerol-3-phosphate dehydrogenase (NAD(+)) (EC 1.1.1.8). Genes: gpsA (AN964_09400, A0A0Q3TN60)
  sn-glycerol 3-phosphate + NAD(+) = dihydroxyacetone phosphate + NADH + H(+) [RHEA:11092]
  sn-glycerol 3-phosphate + NADP(+) = dihydroxyacetone phosphate + NADPH + H(+) [RHEA:11096]
Member: heptaprenylglyceryl phosphate synthase (EC 2.5.1.n9). Genes: pcrB (AN964_20920, A0A0Q3WTY2)
  sn-glycerol 1-phosphate + all-trans-heptaprenyl diphosphate = 3-heptaprenyl-sn-glycero-1-phosphate + diphosphate [RHEA:33495]
